Fatty acid biosynthesis in Geobacter pickeringii

Class: Lipid metabolism. Proteins placed by automatic annotation (unreviewed entries).

Member: enoyl-[acyl-carrier-protein] reductase (NADH) (EC 1.3.1.9). Genes: GPICK_12320 (A0A0B5BB83)
  a 2,3-saturated acyl-[ACP] + NAD(+) = a (2E)-enoyl-[ACP] + NADH + H(+) [RHEA:10240]
Member: beta-ketoacyl-[acyl-carrier-protein] synthase III (EC 2.3.1.180). Genes: fabH (GPICK_07925, A0A0B5B980), fabH (GPICK_15035, A0A0B5BJ54)
  malonyl-[ACP] + acetyl-CoA + H(+) = 3-oxobutanoyl-[ACP] + CO2 + CoA [RHEA:12080]
Member: 3-oxoacyl-[acyl-carrier-protein] reductase (EC 1.1.1.100). Genes: GPICK_09325 (A0A0B5BED9), GPICK_07935 (A0A0B5BFI4)
  a (3R)-hydroxyacyl-[ACP] + NADP(+) = a 3-oxoacyl-[ACP] + NADPH + H(+) [RHEA:17397]
Member: beta-ketoacyl-[acyl-carrier-protein] synthase I (EC 2.3.1.41); beta-ketoacyl-[acyl-carrier-protein] synthase II (EC 2.3.1.179). Genes: GPICK_07945 (A0A0B5B9N3)
  a fatty acyl-[ACP] + malonyl-[ACP] + H(+) = a 3-oxoacyl-[ACP] + holo-[ACP] + CO2 [RHEA:22836]
  (9Z)-hexadecenoyl-[ACP] + malonyl-[ACP] + H(+) = 3-oxo-(11Z)-octadecenoyl-[ACP] + holo-[ACP] + CO2 [RHEA:55040]
Other members. Genes: GPICK_05580 (A0A0B5BEF4), acpP (GPICK_07940, A0A0B5BGX1)
